Phosphatidylcholine biosynthesis in Cytospora chrysosperma

Class: Phospholipid metabolism. Proteins placed by automatic annotation (unreviewed entries).

Member: phosphatidylethanolamine N-methyltransferase (EC 2.1.1.17). Genes: VSDG_02446 (A0A423WF63)
  a 1,2-diacyl-sn-glycero-3-phosphoethanolamine + S-adenosyl-L-methionine = a 1,2-diacyl-sn-glycero-3-phospho-N-methylethanolamine + S-adenosyl-L-homocysteine + H(+) [RHEA:11164]
Member: phosphatidyl-N-methylethanolamine N-methyltransferase (EC 2.1.1.71). Genes: VSDG_09807 (A0A423V9D5)
  a 1,2-diacyl-sn-glycero-3-phospho-N,N-dimethylethanolamine + S-adenosyl-L-methionine = a 1,2-diacyl-sn-glycero-3-phosphocholine + S-adenosyl-L-homocysteine + H(+) [RHEA:32739]
  a 1,2-diacyl-sn-glycero-3-phospho-N-methylethanolamine + S-adenosyl-L-methionine = a 1,2-diacyl-sn-glycero-3-phospho-N,N-dimethylethanolamine + S-adenosyl-L-homocysteine + H(+) [RHEA:32735]
